Glycerol degradation via glycerol kinase pathway in Zalophus californianus

Class: Polyol metabolism. Proteins placed by automatic annotation (unreviewed entries).

Sub-pathway: sn-glycerol 3-phosphate from glycerol
Step 1 of 1: glycerol kinase (EC 2.7.1.30). Genes: GK5 (A0A6J2CB28)
  glycerol + ATP = sn-glycerol 3-phosphate + ADP + H(+) [RHEA:21644]

Not placed at a step:
Other members. Genes: GK2 (A0A6J2DPP0), GK (A0A6J2E422)
